Virion - Hepatitis viruses - Nyctereutes procyonoides (raccoon dog)
KEGG pathway npo03272
Organism: Nyctereutes procyonoides (raccoon dog) (Eukaryotes > Animals > Mammals > Carnivora)
Projected from a reference pathway through KEGG orthologs, so not all of it need apply to this organism.
Class: Genetic Information Processing > Information processing in viruses

Genes:
  DPP4 (129498636): dipeptidyl peptidase 4 isoform X1 [K01278; EC 3.4.14.5]
  EGFR (129494118): epidermal growth factor receptor isoform X1 [K04361; EC 2.7.10.1]
  CLDN25 (129496924): putative claudin-25 [K06087]
  CLDN7 (129497353): claudin-7 [K06087]
  CLDN12 (129498277): claudin-12 [K06087]
  CLDN16 (129498373): claudin-16 [K06087]
  CLDN1 (129498594): claudin-1 [K06087]
  CLDN11 (129498684): claudin-11 [K06087]
  CLDN20 (129499842): claudin-20 [K06087]
  CLDN8 (129502205): claudin-8 [K06087]
  CLDN17 (129502206): claudin-17 [K06087]
  CLDN14 (129502242): claudin-14 [K06087]
  CLDN24 (129503524): putative claudin-24 [K06087]
  CLDN22 (129503551): claudin-22 [K06087]
  CLDN18 (129506919): claudin-18 isoform X1 [K06087]
  CLDN5 (129507981): claudin-5 [K06087]
  CLDN23 (129516015): claudin-23 [K06087]
  CLDN10 (129516275): claudin-10 isoform X1 [K06087]
  CLDN34 (129517593): claudin-34 [K06087]
  CLDN2 (129517699): claudin-2 isoform X1 [K06087]
  CLDN15 (129519147): claudin-15 isoform X1 [K06087]
  CLDN3 (129519748): claudin-3 [K06087]
  CLDN4 (129519929): claudin-4 [K06087]
  CLDN6 (129520065): claudin-6 [K06087]
  CLDN9 (129520153): claudin-9 [K06087]
  CLDN19 (129520738): claudin-19 [K06087]
  OCLN (129513692): occludin isoform X1 [K06088]
  HSPG2 (129513356): basement membrane-specific heparan sulfate proteoglycan core protein [K06255]
  CD9 (129503357): CD9 antigen [K06460]
  CD63 (129511261): CD63 antigen [K06497]
  CD81 (129502559): CD81 antigen [K06508]
  LAMP1 (129516341): lysosome-associated membrane glycoprotein 1 [K06528]
  LAMP2 (129517781): lysosome-associated membrane glycoprotein 2 isoform X1 [K06528]
  EPCAM (129511697): epithelial cell adhesion molecule [K06737]
  TSG101 (129504986): tumor susceptibility gene 101 protein [K12183]
  CHMP4B (129498207): charged multivesicular body protein 4b [K12194]
  CHMP4A (129499349): charged multivesicular body protein 4a [K12194]
  129495564: vacuolar protein sorting-associated protein 4B [K12196]
  VPS4A (129497045): vacuolar protein sorting-associated protein 4A isoform X1 [K12196]
  129514606: vacuolar protein sorting-associated protein 4B [K12196]
  CHMP1A (129497886): charged multivesicular body protein 1a [K12197]
  CHMP1B (129508636): charged multivesicular body protein 1b [K12197]
  PDCD6IP (129507024): programmed cell death 6-interacting protein [K12200]
  LDLR (129521725): low-density lipoprotein receptor [K12473]
  SCARB1 (129507552): scavenger receptor class B member 1 isoform X1 [K13885]
  SLC10A1 (129496049): hepatic sodium/bile acid cotransporter [K14341]
  CHMP7 (129493881): charged multivesicular body protein 7 [K15053]
  IST1 (129496749): vacuolar protein sorting-associated protein IST1 [K19476]
  TGOLN2 (129510785): trans-Golgi network integral membrane protein [K27870]
